Organism: Mimulus guttatus
Source: MguttatusCyc enzyme list, placed on PMN pathways by enzyme name (computationally predicted pathway/genome database)

Steps:
1. UDP-α-D-glucose + a 1,4-β-D-glucan => a 1,4-β-D-glucan + UDP (EC 2.4.1.168)
   no enzyme is linked to this step in the database
2. a 1,4-β-D-glucan + UDP-α-D-xylose => a GXGG xylogulcan + UDP (EC 2.4.2.39)
   enzyme: xyloglucan 6-xylosyltransferase, encoded by Migut.L00420, Migut.L01244, Migut.I00212, Migut.A00427, Migut.N02800, Migut.H00151, Migut.N00089, Migut.H00336, Migut.G00163, Migut.C00443, Migut.H00337, Migut.D01760, Migut.D02480, Migut.D02479
3. a GXGG xylogulcan + 2 UDP-α-D-xylose => an XXXG xylogulcan + 2 UDP + 2 H+ (EC 2.4.2.39)
   enzyme: xyloglucan 6-xylosyltransferase, encoded by Migut.L00420, Migut.L01244, Migut.I00212, Migut.A00427, Migut.N02800, Migut.H00151, Migut.N00089, Migut.H00336, Migut.G00163, Migut.C00443, Migut.H00337, Migut.D01760, Migut.D02480, Migut.D02479
4. UDP-α-D-galactose + an XXXG xylogulcan => an XXLG xylogulcan + UDP
   enzyme: xyloglucan galactosyltransferase, encoded by Migut.L00186, Migut.D00481, Migut.D02084, Migut.A00809, Migut.M00078, Migut.H00382, Migut.F00413
5. UDP-α-D-galactose + an XXLG xylogulcan => an XLLG xylogulcan + UDP
   no enzyme is linked to this step in the database
6. GDP-β-L-fucose + an XLLG xylogulcan => an XLFG xylogulcan + GDP + H+ (EC 2.4.1)
   no enzyme is linked to this step in the database

Genes (21): Migut.L00420, Migut.L01244, Migut.I00212, Migut.A00427, Migut.N02800, Migut.H00151, Migut.N00089, Migut.H00336, Migut.G00163, Migut.C00443, Migut.H00337, Migut.D01760, Migut.D02480, Migut.D02479, Migut.L00186, Migut.D00481, Migut.D02084, Migut.A00809, Migut.M00078, Migut.H00382, Migut.F00413

Pathway name: xyloglucan biosynthesis

Identifier: PWY-5936
Pathway class: Polysaccharide Biosynthesis
Evidence in the reference record: experimental
References: PMID 17011813, 12837954, 12032363

Summary (from the reference record of this pathway):
General Background Xyloglucan is the major component of the hemicellulose in cell walls of dicotyledon type I and non-graminaceous monocotyledons plants. It also exists in some seeds of trees growing in the tropical zone. Xyloglucan interacts with cellulose microfibrils via hydrogen bonds to form a structural network that is assumed to play a key role in cell wall integrity. Cross-linking between the xyloglucan chains is a major factor in the stability of the resulting three-dimensional matrix. Xyloglucan has a backbone of β-1,4-linked glucose residues, most of which are substituted in C-6 by α-D-xylosyl residues [PMID 8252539]. Some of the xylosyl residues are further substituted by (1,2)-β-D-galactosyl residues, and some of the galactosyl residues are capped by (1,2)-α-L-fucose [PMID 12837954, 17011813]. A common terminology uses G for basic non-substituted glucosyl units within a xylosylglycan, X for glucose residues substituted by α-D-xylose, L for glucose residues substituted by α-D-xylose and β-D-galactose, and F for glucose residues substituted by α-D-xylose, β-D-galactose and α-L-fucose. Fucosyl residues are typically absent from seed xyloglucans but present on the xyloglucans in the vegatative portions of the same plant. Most xylosylglucans consist of repeating heptasaccharide XXXG units. The average molecular weight of xyloglucan is more than 50 000. About This Pathway The biosynthesis of xyloglucan is still not well understood. It is well established that xyloglucan is assembled within Golgi stacks and transported in Golgi-derived vesicles to the cell wall. The glucan synthase that is involved in xyloglucan synthesis is likely encoded by AT3G28180 gene, characterized from Nasturtium and Arabidopsis [PMID 17488821]. Three xyloglucan 6-xylosyltransferase enzymes that catalyze the transfer of xylose from UDP-α-D-xylose onto β(1,4)-linked glucan chains have been reported from Arabidopsis thaliana [PMID 12032363, 16982611, 18557833]. Two of the enzymes (AT3G62720 and AT4G02500) were shown to preferentially add one xylose to unsubstituted glucans at the second position from the non-reducing end. When using cellohexaose (GGGGGG), the preferred substrate, the enzymes produced mostly GGXGGG, with GGXXGG also formed after long incubations with a high substrate ratio [PMID 16982611]. While the activity of the third enzyme, AT1G74380, has not been well characterized, it has been shown that a mutant lacking it shows a reduced xyloglucan content [PMID 18557833]. A xyloglucan galactosyltransferase (AT2G20370) that attaches an α-L-D-galactose residue specifically to the third xylose residue within the XXXG core structure has been reported from Arabidopsis [PMID 12837954]. Other galactosyltransferases may be necessary for galactosylation of other opsitions [PMID 15020758]. Finally, the Arabidopsis xyloglucan α-1,2-fucosyltransferase (AT2G03220) that attaches an α-L-fucose residue to the third xylose residue within the XXXG core structure has been identified and characterized [PMID 11854459].
